Lipoprotein biosynthesis (diacylglyceryl transfer) in Solibacillus isronensis B3W22

Class: Protein modification. Proteins placed by automatic annotation (unreviewed entries).

Member: phosphatidylglycerol--prolipoprotein diacylglyceryl transferase (EC 2.5.1.145). Genes: lgt (B857_02259, K1KL55)
  L-cysteinyl-[prolipoprotein] + a 1,2-diacyl-sn-glycero-3-phospho-(1'-sn-glycerol) = an S-1,2-diacyl-sn-glyceryl-L-cysteinyl-[prolipoprotein] + sn-glycerol 1-phosphate + H(+) [RHEA:56712]
